DNA replication in Idiomarina zobellii

Class: Genetic information processing. Proteins placed by automatic annotation (unreviewed entries).

Member: ribonucleoside-diphosphate reductase (EC 1.17.4.1). Genes: AFK76_08150 (A0A837NEY6)
  a 2'-deoxyribonucleoside 5'-diphosphate + [thioredoxin]-disulfide + H2O = a ribonucleoside 5'-diphosphate + [thioredoxin]-dithiol [RHEA:23252]
Other members. Genes: AFK76_08155 (A0A837NIE6)
